NAD Metabolism in Shewanella amazonensis SB2B
Subsystem of EMBL GEMs Shewanella amazonensis SB2B, a genome-scale metabolic model of Shewanella amazonensis SB2B. It holds 4 reactions and 2 genes.
The model file names no subsystems; reactions are grouped by the subsystem or pathway that their identifiers have in BiGG, VMH, KEGG or MetaCyc, so a group may be only a fragment of its pathway.

reaction | equation | compartment | EC | gene rule | PMID
Nicotinate-mononucleotide adenylyltransferase | ATP + Deamino-NAD+ + L-Glutamine + H2O → AMP + L-Glutamate + H+ + NAD+ + Diphosphate | cytosol | 6.3.5.1 | WP_011759667.1 | -
Nicotinamide ribonucleotide phosphohydrolase | H2O + NMN → Phosphate + N Ribosylnicotinamide C11H15N2O5 | cytosol | 3.1.3.5 | WP_011759544.1 | -
Nucleotide phosphatase | H+ + Nicotinate + Alpha-D-Ribose 1-phosphate → Phosphate + Nicotinate D-ribonucleoside | cytosol | 2.4.2.1 | - | -
Nicotinate D-ribonucleotide synthase (ATP) | ATP + Nicotinate D-ribonucleoside → ADP + H+ + Nicotinate D-ribonucleotide | cytosol | 2.7.1.173 | WP_011759544.1 | -

Genes: WP_011759667.1, WP_011759544.1